Purine salvage in Diaminobutyricimonas LJ205

Genome GCF_009755725.1 (Actinomycetota); 3 of 5 orthologous groups present.

- XapA, Purine nucleoside phosphorylase (COG0005; EC 2.4.2.1): GO591_RS02085 (WP_157155289.1, 274 aa)
  (1) a purine D-ribonucleoside + phosphate = a purine nucleobase + alpha-D-ribose 1-phosphate. (2) a purine 2'-deoxy-D-ribonucleoside + phosphate = a purine nucleobase + 2-deoxy-alpha-D-ribose 1-phosphate
- HptA, Hypoxanthine-guanine phosphoribosyltransferase (COG0634; EC 2.4.2.8): GO591_RS14230 (WP_157157422.1, 183 aa)
  IMP + diphosphate = hypoxanthine + 5-phospho-alpha-D-ribose 1-diphosphate
- Hpt1, Hypoxanthine phosphoribosyltransferase (COG2236; EC  2.4.2.8;EC 2.4.2.22): GO591_RS03350 (WP_157155516.1, 171 aa)
  IMP + diphosphate = hypoxanthine + 5-phospho-alpha-D-ribose 1-diphosphate; XMP + diphosphate = xanthine + 5-phospho-alpha-D-ribose 1-diphosphate
Not found in this genome: DeoD (COG0813), Apt (COG0503)
